A KEGG organism pathway
Organism: Bipolaris sorokiniana (Eukaryotes > Fungi > Ascomycetes > Dothideomycetes)
Genes are placed on KEGG's reference pathway by orthology. The organism may not use every step.

[Reaction sequence 1]
1. L-Glutamate => 4-Aminobutanoate. L-Glutamate <=> 4-Aminobutanoate + CO2 (R00261, EC 4.1.1.15). Catalysed by glutamate decarboxylase: COCSADRAFT_343244, COCSADRAFT_134319, COCSADRAFT_154177, COCSADRAFT_195126.
2. 4-Aminobutanoate <=> Succinate semialdehyde. 4-Aminobutanoate + 2-Oxoglutarate <=> Succinate semialdehyde + L-Glutamate (R01648, EC 2.6.1.19). Catalysed by 4-aminobutyrate aminotransferase: COCSADRAFT_88200; 4-aminobutyrate aminotransferase / (S)-3-amino-2-methylpropionate transaminase: COCSADRAFT_102091.
3. Succinate semialdehyde => Succinate. Succinate semialdehyde + NAD+ + H2O <=> Succinate + NADH + H+ (R00713, EC 1.2.1.16). Catalysed by succinate-semialdehyde dehydrogenase / glutarate-semialdehyde dehydrogenase: COCSADRAFT_86133. Alternatively: Succinate semialdehyde + NADP+ + H2O <=> Succinate + NADPH + H+ (R00714, EC 1.2.1.16, 1.2.1.79). Catalysed by succinate-semialdehyde dehydrogenase / glutarate-semialdehyde dehydrogenase: COCSADRAFT_86133.

[Reaction sequence 2 (genes listed for only part of it)]
1. Acetyl-CoA <=> Acetoacetyl-CoA. 2 Acetyl-CoA <=> CoA + Acetoacetyl-CoA (R00238, EC 2.3.1.9). Catalysed by acetyl-CoA C-acetyltransferase: COCSADRAFT_38201, COCSADRAFT_32931.
2. Acetoacetyl-CoA + Acetyl-CoA => (S)-3-Hydroxy-3-methylglutaryl-CoA. (S)-3-Hydroxy-3-methylglutaryl-CoA + CoA <=> Acetyl-CoA + H2O + Acetoacetyl-CoA (R01978, EC 2.3.3.10). Catalysed by hydroxymethylglutaryl-CoA synthase: COCSADRAFT_123923.
3. (S)-3-Hydroxy-3-methylglutaryl-CoA => Acetoacetate + Acetyl-CoA. (S)-3-Hydroxy-3-methylglutaryl-CoA <=> Acetyl-CoA + Acetoacetate (R01360, EC 4.1.3.4). Catalysed by hydroxymethylglutaryl-CoA lyase: COCSADRAFT_177087.
4. Acetoacetate <=> (R)-3-Hydroxybutanoate. Reaction R01361. No gene is listed for this step.
5. From the product of step 3: Acetoacetate => Acetone. Reaction R01366. No gene is listed for this step.

[Further reactions]
Acetoacetate <=> Acetoacetyl-CoA. Succinyl-CoA + Acetoacetate <=> Succinate + Acetoacetyl-CoA (R00410, EC 2.8.3.5). Catalysed by 3-oxoacid CoA-transferase: COCSADRAFT_197723, COCSADRAFT_85487, COCSADRAFT_200493.
Acetoacetate => Acetoacetyl-CoA. ATP + Acetoacetate + CoA <=> AMP + Diphosphate + Acetoacetyl-CoA (R01357, EC 6.2.1.16). Catalysed by acetoacetyl-CoA synthetase: COCSADRAFT_76167, COCSADRAFT_89087, COCSADRAFT_135738.
Pyruvate => (S)-2-Acetolactate. (S)-2-Acetolactate + CO2 <=> 2 Pyruvate (R00226, EC 2.2.1.6). Catalysed by acetolactate synthase I/II/III large subunit: COCSADRAFT_202560; acetolactate synthase I/III small subunit: COCSADRAFT_40517.
Crotonoyl-CoA <=> (S)-3-Hydroxybutanoyl-CoA. (S)-3-Hydroxybutanoyl-CoA <=> Crotonoyl-CoA + H2O (R03026, EC 4.2.1.17). Catalysed by enoyl-CoA hydratase: COCSADRAFT_149743.
(S)-3-Hydroxybutanoyl-CoA <=> Acetoacetyl-CoA. (S)-3-Hydroxybutanoyl-CoA + NADP+ <=> Acetoacetyl-CoA + NADPH + H+ (R01976, EC 1.1.1.157). Catalysed by 3-hydroxybutyryl-CoA dehydrogenase: COCSADRAFT_149660.
2-Oxoglutarate => 2-Hydroxyglutarate. 2-Hydroxyglutarate + FAD <=> 2-Oxoglutarate + FADH2 (R03534, EC 1.1.99.2). Catalysed by 2-hydroxyglutarate dehydrogenase: COCSADRAFT_38383.

This pathway is Butanoate metabolism - Bipolaris sorokiniana.
KEGG pathway bsc00650
Class: Metabolism > Carbohydrate metabolism

[Modules complete in this genome]
GABA (gamma-Aminobutyrate) shunt (M00027)
